Organism: Mucilaginibacter robiniae. Proteins placed by automatic annotation (unreviewed entries).

Sub-pathway: chorismate from D-erythrose 4-phosphate and phosphoenolpyruvate
Step 3 of 7: 3-dehydroquinate dehydratase (EC 4.2.1.10). Genes: aroQ (HH214_20710, A0A7L5EB03)
  3-dehydroquinate = 3-dehydroshikimate + H2O [RHEA:21096]
Step 5 of 7: shikimate kinase (EC 2.7.1.71). Genes: aroK (HH214_07805, A0A7L5DXE9)
  shikimate + ATP = 3-phosphoshikimate + ADP + H(+) [RHEA:13121]
Step 6 of 7: 3-phosphoshikimate 1-carboxyvinyltransferase (EC 2.5.1.19). Genes: aroA (HH214_15440, A0A7L5E1X6)
  3-phosphoshikimate + phosphoenolpyruvate = 5-O-(1-carboxyvinyl)-3-phosphoshikimate + phosphate [RHEA:21256]
Step 7 of 7: chorismate synthase (EC 4.2.3.5). Genes: aroC (HH214_16995, A0A7L5E4Y7)
  5-O-(1-carboxyvinyl)-3-phosphoshikimate = chorismate + phosphate [RHEA:21020]

Pathway: chorismate biosynthesis (metabolic intermediate biosynthesis) in Mucilaginibacter robiniae.
